Streptomycin biosynthesis - Mycobacterium noviomagense
KEGG pathway mnv00521
Organism: Mycobacterium noviomagense (Prokaryotes > Bacteria > Actinomycetota > Mycobacterium)
The steps and any description are KEGG's general ones. This genome's genes are matched to them by orthology.
Only part of this genome's gene assignments is listed here.
Class: Metabolism > Biosynthesis of other secondary metabolites

dTDP-L-Rha biosynthesis, Glc-1P => dTDP-L-Rha (module M00793, complete in this genome)
Step 1: D-Glucose 1-phosphate => dTDP-glucose. dTTP + D-Glucose 1-phosphate <=> Diphosphate + dTDP-glucose (R02328, EC 2.7.7.24). Catalysed by glucose-1-phosphate thymidylyltransferase: rmlA (MNVI_21000).
Step 2: dTDP-glucose => dTDP-4-oxo-6-deoxy-D-glucose. dTDP-glucose <=> dTDP-4-oxo-6-deoxy-D-glucose + H2O (R06513, EC 4.2.1.46). Catalysed by dTDP-glucose 4,6-dehydratase: rmlB1 (MNVI_26180), rfbB (MNVI_32370).
Step 3: dTDP-4-oxo-6-deoxy-D-glucose <=> dTDP-4-dehydro-beta-L-rhamnose (R06514, EC 5.1.3.13). Catalysed by dTDP-4-dehydrorhamnose 3,5-epimerase: rmlC (MNVI_26170).
Step 4: dTDP-4-dehydro-beta-L-rhamnose => dTDP-L-rhamnose. dTDP-L-rhamnose + NADP+ <=> dTDP-4-dehydro-beta-L-rhamnose + NADPH + H+ (R02777, EC 1.1.1.133). Catalysed by dTDP-4-dehydrorhamnose reductase: rmlD (MNVI_28130).

Further reactions
* D-Glucose 1-phosphate <=> D-Glucose 6-phosphate (R08639, EC 5.4.2.2). Catalysed by phosphoglucomutase: pgmA (MNVI_30270).
* 1D-myo-Inositol 3-phosphate => myo-Inositol. 1D-myo-Inositol 3-phosphate + H2O <=> myo-Inositol + Orthophosphate (R01187, EC 3.1.3.25). Catalysed by myo-inositol-1(or 4)-monophosphatase: suhB (MNVI_34370), impA (MNVI_38600).

Modules complete in this genome
* dTDP-L-Rha biosynthesis, Glc-1P => dTDP-L-Rha (M00793)
